EMBL GEMs Campylobacter pinnipediorum subsp pinnipediorum RM17260: Membrane Lipid Metabolism
Organism: Campylobacter pinnipediorum subsp pinnipediorum RM17260
41 reactions and 13 genes.
The model file names no subsystems; reactions are grouped by the subsystem or pathway that their identifiers have in BiGG, VMH, KEGG or MetaCyc, so a group may be only a fragment of its pathway.

1. Acyl-CoA dehydrogenase (butanoyl-CoA), EC 1.3.99.3
   Butanoyl-CoA + Flavin adenine dinucleotide oxidized <-> Crotonoyl-CoA + Flavin adenine dinucleotide reduced  (cytosol)
   Genes: WP_078440497.1

2. 3-hydroxyacyl-CoA dehydratase (3-hydroxybutanoyl-CoA), EC 4.2.1.55
   (S)-3-Hydroxybutanoyl-CoA <-> Crotonoyl-CoA + H2O  (cytosol)
   Genes: WP_078440493.1

3. Acyl-CoA dehydrogenase (hexanoyl-CoA), EC 1.3.99.3
   Flavin adenine dinucleotide oxidized + Hexanoyl-CoA (n-C6:0CoA) <-> Flavin adenine dinucleotide reduced + Trans-Hex-2-enoyl-CoA  (cytosol)
   Genes: WP_078440497.1

4. 3-hydroxyacyl-CoA dehydratase (3-hydroxyhexanoyl-CoA), EC 4.2.1.74
   (S)-3-Hydroxyhexanoyl-CoA <-> H2O + Trans-Hex-2-enoyl-CoA  (cytosol)
   Genes: WP_078440493.1

5. Acyl-CoA dehydrogenase (octanoyl-CoA), EC 1.3.99.3
   Flavin adenine dinucleotide oxidized + Octanoyl-CoA (n-C8:0CoA) <-> Flavin adenine dinucleotide reduced + Trans-Oct-2-enoyl-CoA  (cytosol)
   Genes: WP_078440497.1

6. 3-hydroxyacyl-CoA dehydratase (3-hydroxyoctanoyl-CoA), EC 4.2.1.74
   (S)-3-Hydroxyoctanoyl-CoA <-> H2O + Trans-Oct-2-enoyl-CoA  (cytosol)
   Genes: WP_078440493.1

7. Acyl-CoA dehydrogenase (decanoyl-CoA), EC 1.3.99.3
   Decanoyl-CoA (n-C10:0CoA) + Flavin adenine dinucleotide oxidized <-> Trans-Dec-2-enoyl-CoA + Flavin adenine dinucleotide reduced  (cytosol)
   Genes: WP_078440497.1

8. 3-hydroxyacyl-CoA dehydratase (3-hydroxydecanoyl-CoA), EC 4.2.1.74
   (S)-3-Hydroxydecanoyl-CoA <-> Trans-Dec-2-enoyl-CoA + H2O  (cytosol)
   Genes: WP_078440493.1

9. Acyl-CoA dehydrogenase (dodecanoyl-CoA), EC 1.3.99.3
   Dodecanoyl-CoA (n-C12:0CoA) + Flavin adenine dinucleotide oxidized -> Trans-Dodec-2-enoyl-CoA + Flavin adenine dinucleotide reduced  (cytosol)
   Genes: WP_078440497.1

10. 3-hydroxyacyl-CoA dehydratase (3-hydroxydodecanoyl-CoA), EC 4.2.1.74
   (S)-3-Hydroxydodecanoyl-CoA <-> Trans-Dodec-2-enoyl-CoA + H2O  (cytosol)
   Genes: WP_078440493.1

11. Acyl-CoA dehydrogenase (tetradecanoyl-CoA), EC 1.3.99.3
   Flavin adenine dinucleotide oxidized + Tetradecanoyl-CoA (n-C14:0CoA) <-> Flavin adenine dinucleotide reduced + Trans-Tetradec-2-enoyl-CoA  (cytosol)
   Genes: WP_078440497.1

12. 3-cis-2-trans-enoyl-CoA isomerase, EC 5.3.3.8
   Tetradecenoyl-CoA (n-C14:1CoA) <-> Trans-Tetradec-2-enoyl-CoA  (cytosol)
   Genes: WP_078387593.1 or WP_078440493.1

13. 3-hydroxyacyl-CoA dehydratase (3-hydroxytetradecanoyl-CoA), EC 4.2.1.74
   (S)-3-Hydroxytetradecanoyl-CoA <-> H2O + Trans-Tetradec-2-enoyl-CoA  (cytosol)
   Genes: WP_078440493.1

14. Acyl-CoA dehydrogenase (octadecanoyl-CoA)
   Flavin adenine dinucleotide oxidized + Stearoyl-CoA (n-C18:0CoA) <-> Flavin adenine dinucleotide reduced + Trans-Octadec-2-enoyl-CoA  (cytosol)
   Genes: WP_078440497.1

15. 3-cis-2-trans-enoyl-CoA isomerase, EC 5.3.3.8
   Octadecenoyl-CoA (n-C18:1CoA) <-> Trans-Octadec-2-enoyl-CoA  (cytosol)
   Genes: WP_078387593.1 or WP_078440493.1

16. 3-hydroxyacyl-CoA dehydratase (3-hydroxyoctadecanoyl-CoA), EC 4.2.1.134
   (S)-3-Hydroxyoctadecanoyl-CoA <-> H2O + Trans-Octadec-2-enoyl-CoA  (cytosol)
   Genes: WP_078440493.1

17. 3-cis-2-trans-enoyl-CoA isomerase, EC 5.3.3.8
   Hexadecenoyl-CoA (n-C16:1CoA) <-> Trans-Hexadec-2-enoyl-CoA  (cytosol)
   Genes: WP_078387593.1 or WP_078440493.1

18. Acyl-CoA dehydrogenase (hexadecanoyl-CoA), EC 1.3.99.3
   Flavin adenine dinucleotide oxidized + Palmitoyl-CoA (n-C16:0CoA) <-> Flavin adenine dinucleotide reduced + Trans-Hexadec-2-enoyl-CoA  (cytosol)
   Genes: WP_078440497.1

19. 3-hydroxyacyl-CoA dehydratase (3-hydroxyhexadecanoyl-CoA), EC 4.2.1.74
   (S)-3-Hydroxyhexadecanoyl-CoA <-> H2O + Trans-Hexadec-2-enoyl-CoA  (cytosol)
   Genes: WP_078440493.1

20. 3-hydroxyacyl-CoA dehydrogenase (acetoacetyl-CoA), EC 1.1.1.35
   (S)-3-Hydroxybutanoyl-CoA + Nicotinamide adenine dinucleotide -> Acetoacetyl-CoA + H+ + Nicotinamide adenine dinucleotide - reduced  (cytosol)
   Genes: WP_078387593.1

21. Acetyl-CoA C-acetyltransferase, EC 2.3.1.9
   2 Acetyl-CoA <-> Acetoacetyl-CoA + Coenzyme A  (cytosol)

22. 3-hydroxyacyl-CoA dehydrogenase (3-oxooctanoyl-CoA), EC 1.1.1.35
   (S)-3-Hydroxyoctanoyl-CoA + Nicotinamide adenine dinucleotide -> 3-Oxooctanoyl-CoA + H+ + Nicotinamide adenine dinucleotide - reduced  (cytosol)
   Genes: WP_078387593.1

23. 3-hydroxyacyl-CoA dehydrogenase (3-oxodecanoyl-CoA), EC 1.1.1.35
   (S)-3-Hydroxydecanoyl-CoA + Nicotinamide adenine dinucleotide -> 3-Oxodecanoyl-CoA + H+ + Nicotinamide adenine dinucleotide - reduced  (cytosol)
   Genes: WP_078387593.1

24. Acetyl-CoA C-acyltransferase (octanoyl-CoA) (r), EC 2.3.1.9
   Acetyl-CoA + Octanoyl-CoA (n-C8:0CoA) <-> 3-Oxodecanoyl-CoA + Coenzyme A  (cytosol)

25. 3-hydroxyacyl-CoA dehydrogenase (3-oxododecanoyl-CoA), EC 1.1.1.35
   (S)-3-Hydroxydodecanoyl-CoA + Nicotinamide adenine dinucleotide -> 3-Oxododecanoyl-CoA + H+ + Nicotinamide adenine dinucleotide - reduced  (cytosol)
   Genes: WP_078387593.1

26. 3-hydroxyacyl-CoA dehydrogenase (3-oxotetradecanoyl-CoA), EC 1.1.1.35
   3-Oxotetradecanoyl-CoA + H+ + Nicotinamide adenine dinucleotide - reduced <-> (S)-3-Hydroxytetradecanoyl-CoA + Nicotinamide adenine dinucleotide  (cytosol)

27. 3-hydroxyacyl-CoA dehydrogenase (3-oxooctadecanoyl-CoA), EC 1.1.1.35
   (S)-3-Hydroxyoctadecanoyl-CoA + Nicotinamide adenine dinucleotide -> 3-Oxooctadecanoyl-CoA + H+ + Nicotinamide adenine dinucleotide - reduced  (cytosol)
   Genes: WP_078387593.1

28. Acetyl-CoA acyltransferase (hexadecanoyl-CoA), (r)
   3-Oxooctadecanoyl-CoA + Coenzyme A <-> Acetyl-CoA + Palmitoyl-CoA (n-C16:0CoA)  (cytosol)

29. Acetyl-CoA carboxylase, EC 6.4.1.2
   Acetyl-CoA + ATP + Bicarbonate -> ADP + H+ + Malonyl-CoA + Phosphate  (cytosol)
   Genes: WP_069632632.1 and WP_069633362.1 and WP_078397687.1 and WP_078440397.1

30. Malonyl-CoA-ACP transacylase, EC 2.3.1.86
   Acyl carrier protein + Malonyl-CoA <-> Coenzyme A + Malonyl-[acyl-carrier protein]  (cytosol)
   Genes: WP_078440780.1

31. Fatty acid biosynthesis (n-C14:0)
   Acetoacetyl-ACP + 17 H+ + 5 Malonyl-[acyl-carrier protein] + 12 Nicotinamide adenine dinucleotide phosphate - reduced -> 5 Acyl carrier protein + 5 CO2 + 6 H2O + Myristoyl-ACP (n-C14:0ACP) + 12 Nicotinamide adenine dinucleotide phosphate  (cytosol)
   Genes: WP_069632633.1 and WP_069633273.1 and WP_069636398.1 and WP_069637237.1

32. Acetyl-CoA ACP transacylase, EC 2.3.1.86
   Acyl carrier protein + Acetyl-CoA <-> Acetyl-ACP + Coenzyme A  (cytosol)
   Genes: WP_078440459.1

33. Beta-ketoacyl-ACP synthase, EC 2.3.1.86
   Acetyl-ACP + H+ + Malonyl-[acyl-carrier protein] -> Acyl carrier protein + Acetoacetyl-ACP + CO2  (cytosol)
   Genes: WP_069632633.1

34. Fatty acid biosynthesis (n-C16:0)
   Acetoacetyl-ACP + 20 H+ + 6 Malonyl-[acyl-carrier protein] + 14 Nicotinamide adenine dinucleotide phosphate - reduced -> 6 Acyl carrier protein + 6 CO2 + 7 H2O + 14 Nicotinamide adenine dinucleotide phosphate + Palmitoyl-ACP (n-C16:0ACP)  (cytosol)
   Genes: WP_069632633.1 and WP_069633273.1 and WP_069636398.1 and WP_069637237.1

35. Fatty acid biosynthesis (n-C18:1)
   Acetoacetyl-ACP + 22 H+ + 7 Malonyl-[acyl-carrier protein] + 15 Nicotinamide adenine dinucleotide phosphate - reduced -> 7 Acyl carrier protein + 7 CO2 + 8 H2O + 15 Nicotinamide adenine dinucleotide phosphate + Cis-octadec-11-enoyl-[acyl-carrier protein] (n-C18:1)  (cytosol)
   Genes: WP_069632633.1 and WP_069633273.1 and WP_069636398.1 and WP_069637237.1

36. Beta-ketoacyl-ACP synthase (2), EC 2.3.1.180
   Acetyl-CoA + H+ + Malonyl-[acyl-carrier protein] -> Acetoacetyl-ACP + CO2 + Coenzyme A  (cytosol)
   Genes: WP_078440459.1

37. 3-hydroxy-myristoyl-ACP synthesis
   Dodecanoyl-ACP (n-C12:0ACP) + 2 H+ + Malonyl-[acyl-carrier protein] + Nicotinamide adenine dinucleotide phosphate - reduced -> (R)-3-Hydroxytetradecanoyl-[acyl-carrier protein] + Acyl carrier protein + CO2 + Nicotinamide adenine dinucleotide phosphate  (cytosol)

38. 3-hydroxyacyl-CoA dehydrogenase (3-oxohexanoyl-CoA), EC 1.1.1.35
   3-Oxohexanoyl-CoA + H+ + Nicotinamide adenine dinucleotide - reduced <-> (S)-3-Hydroxyhexanoyl-CoA + Nicotinamide adenine dinucleotide  (cytosol)

39. 3-hydroxyacyl-CoA dehydrogenase (3-oxohexanoyl-CoA), EC 1.1.1.35
   (S)-3-Hydroxyhexanoyl-CoA + Nicotinamide adenine dinucleotide -> 3-Oxohexanoyl-CoA + H+ + Nicotinamide adenine dinucleotide - reduced  (cytosol)
   Genes: WP_078387593.1

40. 3-hydroxyacyl-CoA dehydrogenase (3-oxohexadecanoyl-CoA), EC 1.1.1.35
   3-Oxohexadecanoyl-CoA + H+ + Nicotinamide adenine dinucleotide - reduced <-> (S)-3-Hydroxyhexadecanoyl-CoA + Nicotinamide adenine dinucleotide  (cytosol)

41. 3-hydroxyacyl-CoA dehydrogenase (3-oxohexadecanoyl-CoA), EC 1.1.1.35
   (S)-3-Hydroxyhexadecanoyl-CoA + Nicotinamide adenine dinucleotide -> 3-Oxohexadecanoyl-CoA + H+ + Nicotinamide adenine dinucleotide - reduced  (cytosol)
   Genes: WP_078387593.1